Galactose metabolism in Orchesella cincta

Class: Carbohydrate metabolism. Proteins placed by automatic annotation (unreviewed entries).

Member: UDP-glucose 4-epimerase (EC 5.1.3.2); UDP-N-acetylglucosamine 4-epimerase (EC 5.1.3.7). Genes: Ocin01_09219 (A0A1D2MWW0), Ocin01_08387 (A0A1D2MZ36)
  UDP-alpha-D-glucose = UDP-alpha-D-galactose [RHEA:22168]
  UDP-N-acetyl-alpha-D-glucosamine = UDP-N-acetyl-alpha-D-galactosamine [RHEA:20517]
Member: aldose 1-epimerase (EC 5.1.3.3). Genes: Ocin01_02948 (A0A1D2NEP7)
  alpha-D-galactose = beta-D-galactose [RHEA:28675]
